Pathway: Ubiquinone and other terpenoid-quinone biosynthesis - Dokdonia donghaensis
KEGG pathway ddo00130
Organism: Dokdonia donghaensis (Prokaryotes > Bacteria > Bacteroidota > Dokdonia)
Derived from the reference map by orthology, which does not show that the pathway is active here.
Class: Metabolism > Metabolism of cofactors and vitamins

Ubiquinone (UQ), also called coenzyme Q, and plastoquinone (PQ) are electron carriers in oxidative phosphorylation and photosynthesis, respectively. The quinoid nucleus of ubiquinone is derived from the shikimate pathway; 4-hydroxybenzoate is directly formed from chorismate in bacteria, while it can be formed from either chorismate or tyrosine in yeast. The following biosynthesis of terpenoid moiety involves reactions of prenylation, decarboxylation, and three hydroxylations alternating with three methylations. The order of these reactions are somewhat different between bacteria and yeast. Phylloquinone (vitamin K1), menaquinone (vitamin K2), and tocopherol (vitamin E) are fat-soluble vitamins. Phylloquinone is a compound present in all photosynthetic plants serving as a cofactor for photosystem I-mediated electron transport. Menaquinone is an obligatory component of the electron-transfer pathway in bacteria.

Menaquinone biosynthesis, chorismate (+ polyprenyl-PP) => menaquinol (module M00116, partly present)
1) Chorismate <=> Isochorismate (R01717, EC 5.4.4.2). Catalysed by isochorismate synthase: dhbC (I597_1591).
2) Isochorismate => 2-Succinyl-5-enolpyruvyl-6-hydroxy-3-cyclohexene-1-carboxylate. Isochorismate + 2-Oxoglutarate <=> 2-Succinyl-5-enolpyruvyl-6-hydroxy-3-cyclohexene-1-carboxylate + CO2 (R08165, EC 2.2.1.9). Catalysed by 2-succinyl-5-enolpyruvyl-6-hydroxy-3-cyclohexene-1-carboxylate synthase: menD (I597_1592).
3) 2-Succinyl-5-enolpyruvyl-6-hydroxy-3-cyclohexene-1-carboxylate => (1R,6R)-6-Hydroxy-2-succinylcyclohexa-2,4-diene-1-carboxylate. Reaction R08166. No gene is listed for this step.
4) (1R,6R)-6-Hydroxy-2-succinylcyclohexa-2,4-diene-1-carboxylate => 2-Succinylbenzoate. 2-Succinylbenzoate + H2O <=> (1R,6R)-6-Hydroxy-2-succinylcyclohexa-2,4-diene-1-carboxylate (R04031, EC 4.2.1.113). Catalysed by o-succinylbenzoate synthase: ykfB (I597_2639).
5) 2-Succinylbenzoate => 2-Succinylbenzoyl-CoA. ATP + 2-Succinylbenzoate + CoA <=> AMP + Diphosphate + 2-Succinylbenzoyl-CoA (R04030, EC 6.2.1.26). Catalysed by o-succinylbenzoate---CoA ligase: menE (I597_2637).
6) 2-Succinylbenzoyl-CoA <=> 1,4-Dihydroxy-2-naphthoyl-CoA. 2-Succinylbenzoyl-CoA <=> 1,4-Dihydroxy-2-naphthoyl-CoA + H2O (R07263, EC 4.1.3.36). Catalysed by naphthoate synthase: menB (I597_1596).
7) 1,4-Dihydroxy-2-naphthoyl-CoA => 1,4-Dihydroxy-2-naphthoate. 1,4-Dihydroxy-2-naphthoyl-CoA + H2O <=> 1,4-Dihydroxy-2-naphthoate + CoA (R07262, EC 3.1.2.28). Catalysed by 1,4-dihydroxy-2-naphthoyl-CoA hydrolase: I597_1590.
8) 1,4-Dihydroxy-2-naphthoate + all-trans-Polyprenyl diphosphate => Demethylmenaquinol. all-trans-Polyprenyl diphosphate + 1,4-Dihydroxy-2-naphthoate <=> Demethylmenaquinol + Diphosphate + CO2 (R10757, EC 2.5.1.74). Catalysed by 1,4-dihydroxy-2-naphthoate polyprenyltransferase: menA (I597_1638).
9) Demethylmenaquinol => Menaquinol. Demethylmenaquinol + S-Adenosyl-L-methionine <=> Menaquinol + S-Adenosyl-L-homocysteine (R09736, EC 2.1.1.163). Catalysed by demethylmenaquinone methyltransferase / 2-methoxy-6-polyprenyl-1,4-benzoquinol methylase: ubiE (I597_2805).

Further reactions
- 2-Methoxy-6-all-trans-polyprenyl-1,4-benzoquinol => 5-Methoxy-2-methyl-3-(all-trans-polyprenyl)benzene-1,4-diol. S-Adenosyl-L-methionine + 2-Methoxy-6-all-trans-polyprenyl-1,4-benzoquinol <=> S-Adenosyl-L-homocysteine + 5-Methoxy-2-methyl-3-(all-trans-polyprenyl)benzene-1,4-diol (R09737, EC 2.1.1.201). Catalysed by demethylmenaquinone methyltransferase / 2-methoxy-6-polyprenyl-1,4-benzoquinol methylase: ubiE.
- 3-(4-Hydroxyphenyl)pyruvate => Homogentisate. 3-(4-Hydroxyphenyl)pyruvate + Oxygen <=> Homogentisate + CO2 (R02521, EC 1.13.11.27). Catalysed by 4-hydroxyphenylpyruvate dioxygenase: hpd (I597_0355).
- 2-Polyprenyl-6-methoxy-1,4-benzoquinone + S-Adenosyl-L-methionine <=> 2-Polyprenyl-3-methyl-6-methoxy-1,4-benzoquinone + S-Adenosyl-L-homocysteine (R08774). Catalysed by demethylmenaquinone methyltransferase / 2-methoxy-6-polyprenyl-1,4-benzoquinol methylase: ubiE.
